L-cysteine degradation IV

Organism: Quercus suber
Source: CorkoakCyc enzyme list, placed on PMN pathways by enzyme name (computationally predicted pathway/genome database)

Identifier: PWY-8452
Pathway class: L-cysteine Degradation
Evidence in the reference record: experimental

Reaction steps:
1. L-cysteine + an unsulfurated [sulfur carrier] => L-alanine + a sulfurated [sulfur carrier] (EC 2.8.1.7; RXN-12588)
   enzyme: cysteine desulfurase, encoded by LOC111990049, LOC112003724, LOC112008970, LOC112008978, LOC112029824, LOC112011089, LOC112014237, LOC112037851, LOC111987311

Genes (9): LOC111990049, LOC112003724, LOC112008970, LOC112008978, LOC112029824, LOC112011089, LOC112014237, LOC112037851, LOC111987311
